Branched-chain amino acid metabolism in Arabidopsis lyrata

Organism: Arabidopsis lyrata. PlantSEED functional roles with their genes and reactions; genes were assigned by protein similarity to curated Arabidopsis enzymes.

Methionine gamma-lyase (EC 4.4.1.11)
  genes: 897181
  H2O + L-Methionine <=> NH3 + 2-Oxobutyrate + MTTL
Acetolactate synthase large subunit (EC 2.2.1.6)
  genes: 485214
  2 Pyruvate + H+ => CO2 + (S)-2-Acetolactate
  Pyruvate + H+ + 2-Oxobutyrate => CO2 + 2-Aceto-2-hydroxybutanoate
Acetolactate synthase small subunit (EC 2.2.1.6)
  genes: 482103, 488480
  2 Pyruvate + H+ => CO2 + (S)-2-Acetolactate
  Pyruvate + H+ + 2-Oxobutyrate => CO2 + 2-Aceto-2-hydroxybutanoate
Ketol-acid reductoisomerase (EC 1.1.1.86)
  genes: 486312
  NADPH + H+ + 2-Aceto-2-hydroxybutanoate <=> NADP + 2,3-Dihydroxy-3-methylvalerate
  NADP + DIOH-ISOVALERATE <=> NADPH + H+ + (S)-2-Acetolactate
Dihydroxy-acid dehydratase (EC 4.2.1.9)
  genes: 898995
  DIOH-ISOVALERATE => H2O + 3-Methyl-2-oxobutanoate
  2,3-Dihydroxy-3-methylvalerate => H2O + 3MOP
Branched-chain alpha-keto acid dehydrogenase, E1 component, alpha subunit (EC 1.2.4.4)
  genes: 350155, 313033
  NAD + CoA + 4MOP <=> NADH + CO2 + Isovaleryl-CoA
  NAD + CoA + 3MOP <=> NADH + CO2 + 2-Methylbutyryl-CoA
  NAD + CoA + 3-Methyl-2-oxobutanoate <=> NADH + CO2 + Isobutyryl-CoA
Branched-chain alpha-keto acid dehydrogenase, E1 component, beta subunit (EC 1.2.4.4)
  genes: 892547, 478729
  NAD + CoA + 4MOP <=> NADH + CO2 + Isovaleryl-CoA
  NAD + CoA + 3MOP <=> NADH + CO2 + 2-Methylbutyryl-CoA
  NAD + CoA + 3-Methyl-2-oxobutanoate <=> NADH + CO2 + Isobutyryl-CoA
Dihydrolipoamide acyltransferase component of branched-chain alpha-keto acid dehydrogenase complex (EC 2.3.1.168)
  genes: 896830
  NAD + CoA + 4MOP <=> NADH + CO2 + Isovaleryl-CoA
  NAD + CoA + 3MOP <=> NADH + CO2 + 2-Methylbutyryl-CoA
  NAD + CoA + 3-Methyl-2-oxobutanoate <=> NADH + CO2 + Isobutyryl-CoA
Dihydrolipoamide dehydrogenase of branched-chain alpha-keto acid dehydrogenase (EC 1.8.1.4)
  genes: 473938, 898058
  NAD + CoA + 4MOP <=> NADH + CO2 + Isovaleryl-CoA
  NAD + CoA + 3MOP <=> NADH + CO2 + 2-Methylbutyryl-CoA
  NAD + CoA + 3-Methyl-2-oxobutanoate <=> NADH + CO2 + Isobutyryl-CoA
Threonine dehydratase biosynthetic (EC 4.3.1.19)
  genes: 897181
  L-Threonine => NH3 + 2-Oxobutyrate
Branched-chain amino acid aminotransferase (EC 2.6.1.42)
  genes: 485328, 919922, 891934, 474143, 888266, 474144, 879214
  2-Oxoglutarate + L-Valine <=> L-Glutamate + 3-Methyl-2-oxobutanoate
  2-Oxoglutarate + L-Isoleucine <=> L-Glutamate + 3MOP
  2-Oxoglutarate + L-Leucine <=> L-Glutamate + 4MOP
2-isopropylmalate synthase (EC 2.3.3.13)
  genes: 476544, 910306, 910307, 326599, 472070
  CoA + H+ + 2-Isopropylmalate <=> H2O + Acetyl-CoA + 3-Methyl-2-oxobutanoate
3-isopropylmalate dehydratase large subunit (EC 4.2.1.33)
  genes: 869607, 883531
  3-Isopropylmalate <=> H2O + 2-Isopropylmaleate
  2-Isopropylmalate <=> H2O + 2-Isopropylmaleate
3-isopropylmalate dehydratase small subunit (EC 4.2.1.33)
  genes: 483410, 907390, 483411
  3-Isopropylmalate <=> H2O + 2-Isopropylmaleate
  2-Isopropylmalate <=> H2O + 2-Isopropylmaleate
3-isopropylmalate dehydrogenase (EC 1.1.1.85)
  genes: 488253, 473708, 477193, 895936
  NAD + 3-Isopropylmalate <=> NADH + H+ + 2-isopropyl-3-oxosuccinate

Class: Amino acids

MetaCyc pathways covered: L-isoleucine biosynthesis I (from threonine); L-leucine biosynthesis; L-valine biosynthesis